EMBL GEMs Bradyrhizobium neotropicale BR 10247: Valine, leucine, and isoleucine metabolism
Organism: Bradyrhizobium neotropicale BR 10247
19 reactions and 28 genes.
The model file names no subsystems; reactions are grouped by the subsystem or pathway that their identifiers have in BiGG, VMH, KEGG or MetaCyc, so a group may be only a fragment of its pathway.

- H2O + (S)-3-Hydroxyisobutyryl-CoA => CoA + H+ + 3-Hydroxy-2-methylpropanoate in the cytosol. 3-hydroxyisobutyryl-CoA hydrolase (EC 3.1.2.4), encoded by WP_063680801.1.
- NAD+ + 3-Hydroxy-2-methylpropanoate => H+ + NADH + (S)-Methylmalonate semialdehyde in the cytosol. 3-hydroxyisobutyrate dehydrogenase (EC 1.1.1.35), encoded by WP_063676617.1 or WP_063679939.1.
- H+ + 2 Pyruvate => (S)-2-Acetolactate + CO2 in the cytosol. Acetolactate synthase (EC 2.2.1.6), encoded by WP_027550139.1 or AXW67_RS29980 or (WP_027551332.1 and WP_063677905.1).
- (R)-2,3-Dihydroxy-3-methylbutanoate + NADP+ <=> (S)-2-Acetolactate + H+ + NADPH in the cytosol. Ketol-acid reductoisomerase (2,3-dihydroxy-3-methylbutanoate) (EC 1.1.1.86), encoded by WP_027551328.1.
- O2 + 2 Isobutyryl-CoA => 2 H2O + 2 2-Methylprop-2-enoyl-CoA in the cytosol. Acyl CoA dehydrogenase  isobutyryl CoA (EC 1.3.99.2), encoded by WP_063677871.1 or WP_063679937.1.
- (R)-2,3-Dihydroxy-3-methylbutanoate => 3-Methyl-2-oxobutanoate + H2O in the cytosol. Dihydroxy-acid dehydratase (2,3-dihydroxy-3-methylbutanoate) (EC 4.2.1.9), encoded by WP_027550775.1 or WP_063680357.1 or WP_063680975.1 or WP_063682288.1.
- 3-Methyl-2-oxobutanoate + Acetyl-CoA + H2O => 3-Carboxy-3-hydroxy-4-methylpentanoate + CoA + H+ in the cytosol. 2-isopropylmalate synthase (EC 2.3.3.13), encoded by WP_063676034.1 or WP_063677861.1.
- 2-Isopropylmaleate + H2O <=> 3-Carboxy-3-hydroxy-4-methylpentanoate in the cytosol. 2-isopropylmalate hydratase (EC 4.2.1.33), encoded by WP_027554457.1 or (WP_027554457.1 and WP_063678954.1) or (WP_027554457.1 and WP_063682172.1) or (WP_063681332.1 and WP_063682172.1).
- 2-Oxoglutarate + L-Valine <=> 3-Methyl-2-oxobutanoate + L-Glutamate in the cytosol. Valine transaminase (EC 2.6.1.6), encoded by WP_063679089.1 or WP_063679522.1.
- 2-Oxoglutarate + L-Isoleucine <=> (S)-3-Methyl-2-oxopentanoate + L-Glutamate in the cytosol. Isoleucine transaminase (EC 2.6.1.42), encoded by WP_063679089.1 or WP_063679522.1.
- 2-Oxoglutarate + L-Leucine <=> 4-Methyl-2-oxopentanoate + L-Glutamate in the cytosol. Leucine transaminase (EC 2.6.1.67), encoded by WP_063679089.1 or WP_063679522.1.
- 4-Methyl-2-oxopentanoate + L-Glutamate => 2-Oxoglutarate + L-Leucine in the cytosol. Leucine transaminase (irreversible) (EC 2.6.1.67), encoded by WP_063679522.1.
- 3-Carboxy-2-hydroxy-4-methylpentanoate + NAD+ => 3-Carboxy-4-methyl-2-oxopentanoate + H+ + NADH in the cytosol. 3-isopropylmalate dehydrogenase (EC 1.1.1.85), encoded by WP_027555310.1 or WP_063678402.1 or WP_063680923.1.
- 3-Carboxy-4-methyl-2-oxopentanoate + H+ => 4-Methyl-2-oxopentanoate + CO2 in the cytosol. 2-Oxo-4-methyl-3-carboxypentanoate decarboxylation (EC 1.1.1.85), encoded by WP_063680923.1 (can also be spontaneous).
- 3-Carboxy-2-hydroxy-4-methylpentanoate <=> 2-Isopropylmaleate + H2O in the cytosol. 3-isopropylmalate dehydratase (EC 4.2.1.33), encoded by WP_027554457.1 or (WP_027554457.1 and WP_063678954.1) or (WP_027554457.1 and WP_063682172.1) or (WP_063681332.1 and WP_063682172.1).
- L-Threonine => 2-Oxobutanoate + Ammonium in the cytosol. L-threonine deaminase (EC 4.3.1.19), encoded by WP_063676384.1 or WP_063678041.1 or WP_063680449.1.
- 2-Oxobutanoate + H+ + Pyruvate => (S)-2-Aceto-2-hydroxybutanoate + CO2 in the cytosol. 2-aceto-2-hydroxybutanoate synthase (EC 2.2.1.6), encoded by WP_027551332.1 and WP_063677905.1.
- (S)-2-Aceto-2-hydroxybutanoate + H+ + NADPH <=> (R)-2,3-Dihydroxy-3-methylpentanoate + NADP+ in the cytosol. Ketol-acid reductoisomerase (2-Acetolactate) (EC 1.1.1.86), encoded by WP_027551328.1.
- (R)-2,3-Dihydroxy-3-methylpentanoate => (S)-3-Methyl-2-oxopentanoate + H2O in the cytosol. Dihydroxy-acid dehydratase (2,3-dihydroxy-3-methylpentanoate) (EC 4.2.1.9), encoded by WP_027550775.1 or WP_063680357.1 or WP_063680975.1 or WP_063682288.1.